Heme A biosynthesis in Neorhizobium galegae bv. orientalis str. HAMBI 540

Class: Porphyrin-containing compound metabolism. Proteins placed by automatic annotation (unreviewed entries).

Sub-pathway: heme A from heme O
Step 1 of 1: heme a synthase (EC 1.17.99.9). Genes: ctaA (RG540_CH11560, A0A068SM72)
  Fe(II)-heme o + 2 A + H2O = Fe(II)-heme a + 2 AH2 [RHEA:63388]
